Adrenaline signalling through Alpha-2 adrenergic receptor

Organism: Mus musculus
Source: Reactome R-MMU-392023; GO: platelet activation (GO:0030168)

Inferred computationally, by protein orthology, from the curated human pathway; names of forms and residue numbers follow that pathway's proteins.

Part of: Platelet Aggregation (Plug Formation)

Evidence (PubMed): 8099279, 2823383, 10636873

Steps:

Reaction 1: ADRA2A,B,C bind ADR,NAd
Inputs: ADRA2A,B,C [plasma membrane] + ADR, NAd [extracellular region]
Outputs: ADRA2A,B,C:ADR,NAd [plasma membrane]
Where:
  ADRA2A,B,C = any of ADRA2A, ADRA2B, ADRA2C
  ADR, NAd = any of ADR, NAd
  ADR = (R)-adrenaline(1+)
  NAd = (R)-noradrenaline(1+)
  ADRA2A,B,C:ADR,NAd = complex of ADRA2A,B,C, ADR, NAd
Evidence (PubMed): 2823383, 8396931, 2172775
Leads on, in another pathway, to: Liganded Gz-activating GPCRs bind inactive heterotrimeric G-protein Gz (in G alpha (z) signalling events)

Genes (3): Adra2a, Adra2b, Adra2c